Thhalv10022374m.g targets
Eutrema salsugineum, PlantRegMap

Method: promoter motif matches that lie in conserved elements or pass the FunTFBS conservation filter

Targets with a functional binding site (FunTFBS) (273):
Thhalv10021197m.g, Thhalv10018990m.g, Thhalv10002832m.g, Thhalv10023141m.g, Thhalv10004522m.g, Thhalv10024634m.g, Thhalv10018073m.g, Thhalv10000739m.g, Thhalv10026462m.g, Thhalv10016143m.g, Thhalv10011509m.g, Thhalv10009132m.g, Thhalv10016494m.g, Thhalv10014876m.g, Thhalv10004095m.g, Thhalv10024413m.g, Thhalv10003753m.g, Thhalv10004509m.g, Thhalv10011439m.g, Thhalv10009353m.g, Thhalv10000064m.g, Thhalv10003154m.g, Thhalv10013393m.g, Thhalv10024398m.g, Thhalv10008957m.g,
Thhalv10027425m.g, Thhalv10022589m.g, Thhalv10001849m.g, Thhalv10016804m.g, Thhalv10018527m.g, Thhalv10020137m.g, Thhalv10007217m.g, Thhalv10014080m.g, Thhalv10000050m.g, Thhalv10019806m.g, Thhalv10023251m.g, Thhalv10006712m.g, Thhalv10018722m.g, Thhalv10024182m.g, Thhalv10007982m.g, Thhalv10024482m.g, Thhalv10020389m.g, Thhalv10026394m.g, Thhalv10007372m.g, Thhalv10007193m.g, Thhalv10014432m.g, Thhalv10017225m.g, Thhalv10021072m.g, Thhalv10029212m.g, Thhalv10006327m.g,
Thhalv10013842m.g, Thhalv10026558m.g, Thhalv10007960m.g, Thhalv10025966m.g, Thhalv10025588m.g, Thhalv10029343m.g, Thhalv10018403m.g, Thhalv10012517m.g, Thhalv10005963m.g, Thhalv10028522m.g, Thhalv10013119m.g, Thhalv10017364m.g, Thhalv10017546m.g, Thhalv10013798m.g, Thhalv10003722m.g, Thhalv10009838m.g, Thhalv10010196m.g, Thhalv10008467m.g, Thhalv10002514m.g, Thhalv10006190m.g, Thhalv10010065m.g, Thhalv10024768m.g, Thhalv10029067m.g, Thhalv10012343m.g, Thhalv10028974m.g,
Thhalv10008779m.g, Thhalv10007003m.g, Thhalv10014310m.g, Thhalv10011086m.g, Thhalv10010589m.g, Thhalv10015655m.g, Thhalv10007952m.g, Thhalv10002843m.g, Thhalv10021259m.g, Thhalv10007257m.g, Thhalv10011305m.g, Thhalv10002685m.g, Thhalv10003389m.g, Thhalv10016863m.g, Thhalv10022627m.g, Thhalv10018635m.g, Thhalv10018467m.g, Thhalv10025230m.g, Thhalv10009634m.g, Thhalv10022257m.g, Thhalv10020316m.g, Thhalv10021323m.g, Thhalv10017390m.g, Thhalv10008108m.g, Thhalv10008707m.g,
Thhalv10021516m.g, Thhalv10026106m.g, Thhalv10024434m.g, Thhalv10001895m.g, Thhalv10004503m.g, Thhalv10009835m.g, Thhalv10025694m.g, Thhalv10014928m.g, Thhalv10018096m.g, Thhalv10015465m.g, Thhalv10020112m.g, Thhalv10002083m.g, Thhalv10014904m.g, Thhalv10014428m.g, Thhalv10008754m.g, Thhalv10019154m.g, Thhalv10006095m.g, Thhalv10029025m.g, Thhalv10013035m.g, Thhalv10026095m.g, Thhalv10009114m.g, Thhalv10007261m.g, Thhalv10011531m.g, Thhalv10004076m.g, Thhalv10019987m.g,
Thhalv10017059m.g, Thhalv10010715m.g, Thhalv10012768m.g, Thhalv10020687m.g, Thhalv10018005m.g, Thhalv10027503m.g, Thhalv10008417m.g, Thhalv10013124m.g, Thhalv10001008m.g, Thhalv10021414m.g, Thhalv10009290m.g, Thhalv10003552m.g, Thhalv10018389m.g, Thhalv10023083m.g, Thhalv10019631m.g, Thhalv10001343m.g, Thhalv10017475m.g, Thhalv10017993m.g, Thhalv10021931m.g, Thhalv10022604m.g, Thhalv10028920m.g, Thhalv10007709m.g, Thhalv10005777m.g, Thhalv10007608m.g, Thhalv10022166m.g,
Thhalv10007546m.g, Thhalv10018601m.g, Thhalv10011901m.g, Thhalv10019151m.g, Thhalv10020405m.g, Thhalv10014152m.g, Thhalv10004401m.g, Thhalv10021648m.g, Thhalv10006440m.g, Thhalv10000637m.g, Thhalv10024359m.g, Thhalv10026260m.g, Thhalv10000578m.g, Thhalv10013334m.g, Thhalv10022455m.g, Thhalv10013112m.g, Thhalv10016908m.g, Thhalv10012715m.g, Thhalv10006862m.g, Thhalv10021004m.g, Thhalv10012748m.g, Thhalv10001087m.g, Thhalv10006765m.g, Thhalv10002991m.g, Thhalv10012945m.g,
Thhalv10028185m.g, Thhalv10010225m.g, Thhalv10003294m.g, Thhalv10011398m.g, Thhalv10012451m.g, Thhalv10001359m.g, Thhalv10018561m.g, Thhalv10014627m.g, Thhalv10003717m.g, Thhalv10003687m.g, Thhalv10022011m.g, Thhalv10011639m.g, Thhalv10000340m.g, Thhalv10008898m.g, Thhalv10020154m.g, Thhalv10017882m.g, Thhalv10010893m.g, Thhalv10025845m.g, Thhalv10022464m.g, Thhalv10015037m.g, Thhalv10012552m.g, Thhalv10006638m.g, Thhalv10019098m.g, Thhalv10005716m.g, Thhalv10000120m.g,
Thhalv10000969m.g, Thhalv10007707m.g, Thhalv10008447m.g, Thhalv10024189m.g, Thhalv10001421m.g, Thhalv10021039m.g, Thhalv10013225m.g, Thhalv10025513m.g, Thhalv10024567m.g, Thhalv10006660m.g, Thhalv10011534m.g, Thhalv10021312m.g, Thhalv10006798m.g, Thhalv10026439m.g, Thhalv10020241m.g, Thhalv10028766m.g, Thhalv10004491m.g, Thhalv10009638m.g, Thhalv10005853m.g, Thhalv10015226m.g, Thhalv10008258m.g, Thhalv10009520m.g, Thhalv10004707m.g, Thhalv10019906m.g, Thhalv10014088m.g,
Thhalv10003864m.g, Thhalv10016719m.g, Thhalv10009744m.g, Thhalv10013888m.g, Thhalv10009118m.g, Thhalv10003700m.g, Thhalv10018757m.g, Thhalv10011301m.g, Thhalv10008288m.g, Thhalv10001488m.g, Thhalv10018021m.g, Thhalv10020092m.g, Thhalv10021529m.g, Thhalv10029065m.g, Thhalv10018541m.g, Thhalv10017290m.g, Thhalv10004340m.g, Thhalv10019201m.g, Thhalv10028369m.g, Thhalv10023617m.g, Thhalv10021375m.g, Thhalv10020408m.g, Thhalv10004636m.g, Thhalv10008923m.g, Thhalv10023548m.g,
Thhalv10021801m.g, Thhalv10014501m.g, Thhalv10010781m.g, Thhalv10005900m.g, Thhalv10015323m.g, Thhalv10010577m.g, Thhalv10010283m.g, Thhalv10002235m.g, Thhalv10018146m.g, Thhalv10021544m.g, Thhalv10000943m.g, Thhalv10019634m.g, Thhalv10004944m.g, Thhalv10013283m.g, Thhalv10006889m.g, Thhalv10018307m.g, Thhalv10021215m.g, Thhalv10013537m.g, Thhalv10006007m.g, Thhalv10010015m.g, Thhalv10018229m.g, Thhalv10002930m.g, Thhalv10014150m.g

Targets with a motif in a conserved element (1063):
Thhalv10005407m.g, Thhalv10024489m.g, Thhalv10005191m.g, Thhalv10002374m.g, Thhalv10009604m.g, Thhalv10020821m.g, Thhalv10012686m.g, Thhalv10008278m.g, Thhalv10013051m.g, Thhalv10019455m.g, Thhalv10017193m.g, Thhalv10014978m.g, Thhalv10029499m.g, Thhalv10008133m.g, Thhalv10008293m.g, Thhalv10023690m.g, Thhalv10016410m.g, Thhalv10016134m.g, Thhalv10025032m.g, Thhalv10006410m.g, Thhalv10020243m.g, Thhalv10012690m.g, Thhalv10020682m.g, Thhalv10013424m.g, Thhalv10007812m.g,
Thhalv10025350m.g, Thhalv10017557m.g, Thhalv10000167m.g, Thhalv10003780m.g, Thhalv10025847m.g, Thhalv10022575m.g, Thhalv10019314m.g, Thhalv10026034m.g, Thhalv10003728m.g, Thhalv10001303m.g, Thhalv10016555m.g, Thhalv10020789m.g, Thhalv10007063m.g, Thhalv10002403m.g, Thhalv10019274m.g, Thhalv10006012m.g, Thhalv10000650m.g, Thhalv10025116m.g, Thhalv10018817m.g, Thhalv10001283m.g, Thhalv10013990m.g, Thhalv10020338m.g, Thhalv10020355m.g, Thhalv10026272m.g, Thhalv10022432m.g,
Thhalv10024374m.g, Thhalv10027356m.g, Thhalv10023225m.g, Thhalv10015868m.g, Thhalv10021737m.g, Thhalv10016446m.g, Thhalv10009325m.g, Thhalv10010194m.g, Thhalv10024733m.g, Thhalv10026366m.g, Thhalv10004200m.g, Thhalv10024197m.g, Thhalv10004293m.g, Thhalv10011061m.g, Thhalv10003181m.g, Thhalv10003627m.g, Thhalv10007464m.g, Thhalv10008478m.g, Thhalv10018838m.g, Thhalv10000338m.g, Thhalv10018004m.g, Thhalv10014797m.g, Thhalv10007826m.g, Thhalv10012953m.g, Thhalv10017783m.g,
Thhalv10017691m.g, Thhalv10012680m.g, Thhalv10021697m.g, Thhalv10003711m.g, Thhalv10029027m.g, Thhalv10027143m.g, Thhalv10005828m.g, Thhalv10021141m.g, Thhalv10017735m.g, Thhalv10028700m.g, Thhalv10017095m.g, Thhalv10010381m.g, Thhalv10020076m.g, Thhalv10011070m.g, Thhalv10020086m.g, Thhalv10028221m.g, Thhalv10016347m.g, Thhalv10013996m.g, Thhalv10012499m.g, Thhalv10008353m.g, Thhalv10015965m.g, Thhalv10003601m.g, Thhalv10003736m.g, Thhalv10010357m.g, Thhalv10010337m.g,
Thhalv10007188m.g, Thhalv10012522m.g, Thhalv10018615m.g, Thhalv10020033m.g, Thhalv10013997m.g, Thhalv10009327m.g, Thhalv10013850m.g, Thhalv10005518m.g, Thhalv10009408m.g, Thhalv10025652m.g, Thhalv10005054m.g, Thhalv10027729m.g, Thhalv10025347m.g, Thhalv10016684m.g, Thhalv10014201m.g, Thhalv10000278m.g, Thhalv10004197m.g, Thhalv10006666m.g, Thhalv10025946m.g, Thhalv10005992m.g, Thhalv10018219m.g, Thhalv10003790m.g, Thhalv10014414m.g, Thhalv10010228m.g, Thhalv10019977m.g,
Thhalv10016125m.g, Thhalv10010031m.g, Thhalv10021284m.g, Thhalv10002541m.g, Thhalv10001773m.g, Thhalv10004469m.g, Thhalv10005217m.g, Thhalv10026659m.g, Thhalv10005868m.g, Thhalv10026289m.g, Thhalv10010784m.g, Thhalv10008053m.g, Thhalv10005538m.g, Thhalv10026317m.g, Thhalv10014677m.g, Thhalv10026942m.g, Thhalv10025855m.g, Thhalv10020955m.g, Thhalv10024004m.g, Thhalv10007923m.g, Thhalv10016322m.g, Thhalv10021263m.g, Thhalv10008323m.g, Thhalv10005027m.g, Thhalv10023768m.g,
Thhalv10017916m.g, Thhalv10024426m.g, Thhalv10022236m.g, Thhalv10023366m.g, Thhalv10014122m.g, Thhalv10006969m.g, Thhalv10016654m.g, Thhalv10016172m.g, Thhalv10026041m.g, Thhalv10007383m.g, Thhalv10026587m.g, Thhalv10019088m.g, Thhalv10005344m.g, Thhalv10025143m.g, Thhalv10019881m.g, Thhalv10026461m.g, Thhalv10007187m.g, Thhalv10003673m.g, Thhalv10023263m.g, Thhalv10022204m.g, Thhalv10026250m.g, Thhalv10025541m.g, Thhalv10014107m.g, Thhalv10011393m.g, Thhalv10008988m.g,
Thhalv10015563m.g, Thhalv10008490m.g, Thhalv10019277m.g, Thhalv10028262m.g, Thhalv10023900m.g, Thhalv10009863m.g, Thhalv10018180m.g, Thhalv10012615m.g, Thhalv10013895m.g, Thhalv10007149m.g, Thhalv10019863m.g, Thhalv10011737m.g, Thhalv10014195m.g, Thhalv10008650m.g, Thhalv10020390m.g, Thhalv10004723m.g, Thhalv10025456m.g, Thhalv10011415m.g, Thhalv10020646m.g, Thhalv10011551m.g, Thhalv10024580m.g, Thhalv10000314m.g, Thhalv10000030m.g, Thhalv10015202m.g, Thhalv10004489m.g,
Thhalv10028095m.g, Thhalv10012251m.g, Thhalv10013206m.g, Thhalv10010426m.g, Thhalv10019399m.g, Thhalv10028465m.g, Thhalv10008783m.g, Thhalv10024845m.g, Thhalv10009828m.g, Thhalv10028638m.g, Thhalv10010103m.g, Thhalv10028857m.g, Thhalv10012809m.g, Thhalv10008298m.g, Thhalv10008534m.g, Thhalv10023405m.g, Thhalv10028601m.g, Thhalv10024787m.g, Thhalv10022940m.g, Thhalv10018989m.g, Thhalv10012806m.g, Thhalv10024847m.g, Thhalv10009825m.g, Thhalv10013039m.g, Thhalv10003967m.g,
Thhalv10005495m.g, Thhalv10014318m.g, Thhalv10024585m.g, Thhalv10001495m.g, Thhalv10013195m.g, Thhalv10019669m.g, Thhalv10027549m.g, Thhalv10005830m.g, Thhalv10010305m.g, Thhalv10005590m.g, Thhalv10022786m.g, Thhalv10005726m.g, Thhalv10008846m.g, Thhalv10005376m.g, Thhalv10017272m.g, Thhalv10023764m.g, Thhalv10004012m.g, Thhalv10006100m.g, Thhalv10009195m.g, Thhalv10013971m.g, Thhalv10003773m.g, Thhalv10005114m.g, Thhalv10017135m.g, Thhalv10020894m.g, Thhalv10004404m.g,
Thhalv10025276m.g, Thhalv10020013m.g, Thhalv10027319m.g, Thhalv10014999m.g, Thhalv10005715m.g, Thhalv10026434m.g, Thhalv10014227m.g, Thhalv10023043m.g, Thhalv10023338m.g, Thhalv10018756m.g, Thhalv10029033m.g, Thhalv10011837m.g, Thhalv10008183m.g, Thhalv10001498m.g, Thhalv10022749m.g, Thhalv10003869m.g, Thhalv10002440m.g, Thhalv10017142m.g, Thhalv10022123m.g, Thhalv10014438m.g, Thhalv10007389m.g, Thhalv10004663m.g, Thhalv10019170m.g, Thhalv10004409m.g, Thhalv10020815m.g,
Thhalv10024251m.g, Thhalv10021250m.g, Thhalv10029081m.g, Thhalv10028144m.g, Thhalv10023156m.g, Thhalv10010108m.g, Thhalv10006963m.g, Thhalv10023640m.g, Thhalv10014537m.g, Thhalv10003943m.g, Thhalv10017477m.g, Thhalv10019066m.g, Thhalv10026969m.g, Thhalv10012909m.g, Thhalv10025757m.g, Thhalv10011306m.g, Thhalv10026833m.g, Thhalv10008194m.g, Thhalv10021228m.g, Thhalv10008048m.g, Thhalv10014362m.g, Thhalv10024841m.g, Thhalv10028864m.g, Thhalv10006665m.g, Thhalv10016845m.g,
Thhalv10025610m.g, Thhalv10024938m.g, Thhalv10006199m.g, Thhalv10022518m.g, Thhalv10006361m.g, Thhalv10016252m.g, Thhalv10000260m.g, Thhalv10001534m.g, Thhalv10021380m.g, Thhalv10008837m.g, Thhalv10004830m.g, Thhalv10015189m.g, Thhalv10021156m.g, Thhalv10015396m.g, Thhalv10021715m.g, Thhalv10020015m.g, Thhalv10012545m.g, Thhalv10009266m.g, Thhalv10026187m.g, Thhalv10019531m.g, Thhalv10016137m.g, Thhalv10014828m.g, Thhalv10027072m.g, Thhalv10002108m.g, Thhalv10011215m.g,
Thhalv10020514m.g, Thhalv10021898m.g, Thhalv10007127m.g, Thhalv10000194m.g, Thhalv10012596m.g, Thhalv10005825m.g, Thhalv10011512m.g, Thhalv10016043m.g, Thhalv10005605m.g, Thhalv10016162m.g, Thhalv10024185m.g, Thhalv10006375m.g, Thhalv10008642m.g, Thhalv10022231m.g, Thhalv10010059m.g, Thhalv10013754m.g, Thhalv10020668m.g, Thhalv10008166m.g, Thhalv10007614m.g, Thhalv10020720m.g, Thhalv10000865m.g, Thhalv10005042m.g, Thhalv10007576m.g, Thhalv10025286m.g, Thhalv10000163m.g,
Thhalv10000573m.g, Thhalv10006006m.g, Thhalv10025164m.g, Thhalv10007930m.g, Thhalv10014736m.g, Thhalv10021291m.g, Thhalv10012463m.g, Thhalv10025568m.g, Thhalv10011316m.g, Thhalv10015000m.g, Thhalv10006048m.g, Thhalv10022353m.g, Thhalv10008352m.g, Thhalv10005280m.g, Thhalv10016307m.g, Thhalv10020498m.g, Thhalv10005186m.g, Thhalv10012544m.g, Thhalv10004144m.g, Thhalv10017983m.g, Thhalv10012480m.g, Thhalv10020692m.g, Thhalv10013906m.g, Thhalv10009880m.g, Thhalv10019587m.g,
Thhalv10003838m.g, Thhalv10013757m.g, Thhalv10002931m.g, Thhalv10003629m.g, Thhalv10027389m.g, Thhalv10016179m.g, Thhalv10003749m.g, Thhalv10024821m.g, Thhalv10013049m.g, Thhalv10012905m.g, Thhalv10014334m.g, Thhalv10016228m.g, Thhalv10012866m.g, Thhalv10014007m.g, Thhalv10008518m.g, Thhalv10028573m.g, Thhalv10002382m.g, Thhalv10029076m.g, Thhalv10025910m.g, Thhalv10015399m.g, Thhalv10014626m.g, Thhalv10007294m.g, Thhalv10010849m.g, Thhalv10025017m.g, Thhalv10012153m.g,
Thhalv10001971m.g, Thhalv10024708m.g, Thhalv10026646m.g, Thhalv10008651m.g, Thhalv10002135m.g, Thhalv10009436m.g, Thhalv10000409m.g, Thhalv10023744m.g, Thhalv10025637m.g, Thhalv10008598m.g, Thhalv10005610m.g, Thhalv10014489m.g, Thhalv10019786m.g, Thhalv10006702m.g, Thhalv10026538m.g, Thhalv10024108m.g, Thhalv10024455m.g, Thhalv10024425m.g, Thhalv10014592m.g, Thhalv10024235m.g, Thhalv10014875m.g, Thhalv10023456m.g, Thhalv10000318m.g, Thhalv10004068m.g, Thhalv10022547m.g,
Thhalv10028622m.g, Thhalv10006840m.g, Thhalv10028823m.g, Thhalv10018937m.g, Thhalv10017006m.g, Thhalv10014049m.g, Thhalv10024175m.g, Thhalv10028744m.g, Thhalv10028025m.g, Thhalv10007219m.g, Thhalv10009051m.g, Thhalv10001634m.g, Thhalv10002555m.g, Thhalv10019340m.g, Thhalv10010375m.g, Thhalv10007716m.g, Thhalv10011065m.g, Thhalv10018193m.g, Thhalv10024783m.g, Thhalv10012783m.g, Thhalv10004426m.g, Thhalv10027596m.g, Thhalv10003355m.g, Thhalv10025802m.g, Thhalv10015733m.g,
Thhalv10012891m.g, Thhalv10006529m.g, Thhalv10008472m.g, Thhalv10008448m.g, Thhalv10018994m.g, Thhalv10002455m.g, Thhalv10013545m.g, Thhalv10018379m.g, Thhalv10013011m.g, Thhalv10020337m.g, Thhalv10008970m.g, Thhalv10013015m.g, Thhalv10004429m.g, Thhalv10008121m.g, Thhalv10005930m.g, Thhalv10022413m.g, Thhalv10019542m.g, Thhalv10005406m.g, Thhalv10002706m.g, Thhalv10026581m.g, Thhalv10020471m.g, Thhalv10018334m.g, Thhalv10012753m.g, Thhalv10007358m.g, Thhalv10013700m.g,
Thhalv10004693m.g, Thhalv10026093m.g, Thhalv10014120m.g, Thhalv10018569m.g, Thhalv10012609m.g, Thhalv10000725m.g, Thhalv10020689m.g, Thhalv10001294m.g, Thhalv10003791m.g, Thhalv10009295m.g, Thhalv10015815m.g, Thhalv10014837m.g, Thhalv10017191m.g, Thhalv10027793m.g, Thhalv10015982m.g, Thhalv10019211m.g, Thhalv10019654m.g, Thhalv10024212m.g, Thhalv10007494m.g, Thhalv10013959m.g, Thhalv10008579m.g, Thhalv10007925m.g, Thhalv10019950m.g, Thhalv10001927m.g, Thhalv10004486m.g,
Thhalv10014039m.g, Thhalv10018581m.g, Thhalv10022727m.g, Thhalv10024261m.g, Thhalv10027681m.g, Thhalv10000923m.g, Thhalv10002727m.g, Thhalv10028542m.g, Thhalv10025775m.g, Thhalv10024808m.g, Thhalv10002559m.g, Thhalv10006873m.g, Thhalv10005320m.g, Thhalv10014948m.g, Thhalv10004034m.g, Thhalv10020102m.g, Thhalv10021159m.g, Thhalv10020690m.g, Thhalv10018319m.g, Thhalv10024228m.g, Thhalv10016407m.g, Thhalv10008791m.g, Thhalv10007754m.g, Thhalv10015909m.g, Thhalv10010298m.g,
Thhalv10019434m.g, Thhalv10002120m.g, Thhalv10009015m.g, Thhalv10002675m.g, Thhalv10009970m.g, Thhalv10009966m.g, Thhalv10021124m.g, Thhalv10013114m.g, Thhalv10007025m.g, Thhalv10021218m.g, Thhalv10003815m.g, Thhalv10013622m.g, Thhalv10020161m.g, Thhalv10026668m.g, Thhalv10010908m.g, Thhalv10005426m.g, Thhalv10016271m.g, Thhalv10028589m.g, Thhalv10026466m.g, Thhalv10013229m.g, Thhalv10015931m.g, Thhalv10010349m.g, Thhalv10007949m.g, Thhalv10018620m.g, Thhalv10009969m.g,
Thhalv10011850m.g, Thhalv10006188m.g, Thhalv10014512m.g, Thhalv10000726m.g, Thhalv10020683m.g, Thhalv10016286m.g, Thhalv10024274m.g, Thhalv10002904m.g, Thhalv10005256m.g, Thhalv10004137m.g, Thhalv10025374m.g, Thhalv10002121m.g, Thhalv10002490m.g, Thhalv10010237m.g, Thhalv10008907m.g, Thhalv10006552m.g, Thhalv10019447m.g, Thhalv10009017m.g, Thhalv10003259m.g, Thhalv10012720m.g, Thhalv10008690m.g, Thhalv10006570m.g, Thhalv10013493m.g, Thhalv10000275m.g, Thhalv10025691m.g,
Thhalv10006531m.g, Thhalv10001269m.g, Thhalv10024744m.g, Thhalv10017183m.g, Thhalv10024270m.g, Thhalv10000464m.g, Thhalv10004336m.g, Thhalv10004205m.g, Thhalv10024154m.g, Thhalv10021966m.g, Thhalv10008625m.g, Thhalv10010981m.g, Thhalv10014552m.g, Thhalv10026610m.g, Thhalv10026189m.g, Thhalv10009033m.g, Thhalv10009117m.g, Thhalv10016090m.g, Thhalv10004230m.g, Thhalv10009681m.g, Thhalv10015577m.g, Thhalv10011709m.g, Thhalv10009418m.g, Thhalv10001040m.g, Thhalv10007552m.g,
Thhalv10006642m.g, Thhalv10004496m.g, Thhalv10011377m.g, Thhalv10013904m.g, Thhalv10015230m.g, Thhalv10004811m.g, Thhalv10003383m.g, Thhalv10028842m.g, Thhalv10010481m.g, Thhalv10015674m.g, Thhalv10011292m.g, Thhalv10027281m.g, Thhalv10027020m.g, Thhalv10029049m.g, Thhalv10017998m.g, Thhalv10000112m.g, Thhalv10005464m.g, Thhalv10022286m.g, Thhalv10000968m.g, Thhalv10012677m.g, Thhalv10013731m.g, Thhalv10009441m.g, Thhalv10012647m.g, Thhalv10018680m.g, Thhalv10019957m.g,
Thhalv10015802m.g, Thhalv10000400m.g, Thhalv10009358m.g, Thhalv10005960m.g, Thhalv10000230m.g, Thhalv10020559m.g, Thhalv10021487m.g, Thhalv10009143m.g, Thhalv10024775m.g, Thhalv10001106m.g, Thhalv10006498m.g, Thhalv10015261m.g, Thhalv10013571m.g, Thhalv10000909m.g, Thhalv10001319m.g, Thhalv10010460m.g, Thhalv10021768m.g, Thhalv10017283m.g, Thhalv10022167m.g, Thhalv10004427m.g, Thhalv10005831m.g, Thhalv10007808m.g, Thhalv10019988m.g, Thhalv10014835m.g, Thhalv10016442m.g,
Thhalv10027697m.g, Thhalv10006645m.g, Thhalv10005309m.g, Thhalv10015550m.g, Thhalv10019289m.g, Thhalv10022585m.g, Thhalv10010477m.g, Thhalv10021751m.g, Thhalv10017869m.g, Thhalv10014142m.g, Thhalv10022581m.g, Thhalv10012308m.g, Thhalv10006348m.g, Thhalv10020126m.g, Thhalv10004765m.g, Thhalv10003853m.g, Thhalv10019986m.g, Thhalv10006736m.g, Thhalv10004988m.g, Thhalv10013198m.g, Thhalv10014755m.g, Thhalv10019904m.g, Thhalv10009170m.g, Thhalv10024337m.g, Thhalv10022284m.g,
Thhalv10013073m.g, Thhalv10003518m.g, Thhalv10012711m.g, Thhalv10021446m.g, Thhalv10016348m.g, Thhalv10019106m.g, Thhalv10007725m.g, Thhalv10018411m.g, Thhalv10002595m.g, Thhalv10015229m.g, Thhalv10011171m.g, Thhalv10014612m.g, Thhalv10026572m.g, Thhalv10018303m.g, Thhalv10016966m.g, Thhalv10004631m.g, Thhalv10026375m.g, Thhalv10013671m.g, Thhalv10001516m.g, Thhalv10009237m.g, Thhalv10013050m.g, Thhalv10028768m.g, Thhalv10025364m.g, Thhalv10015695m.g, Thhalv10028284m.g,
Thhalv10002010m.g, Thhalv10016480m.g, Thhalv10000981m.g, Thhalv10023930m.g, Thhalv10003016m.g, Thhalv10011372m.g, Thhalv10019131m.g, Thhalv10006692m.g, Thhalv10012329m.g, Thhalv10028869m.g, Thhalv10014137m.g, Thhalv10011000m.g, Thhalv10021942m.g, Thhalv10026162m.g, Thhalv10001791m.g, Thhalv10016362m.g, Thhalv10017710m.g, Thhalv10008926m.g, Thhalv10009985m.g, Thhalv10009847m.g, Thhalv10017763m.g, Thhalv10015109m.g, Thhalv10012834m.g, Thhalv10007681m.g, Thhalv10002577m.g,
Thhalv10022652m.g, Thhalv10006579m.g, Thhalv10002944m.g, Thhalv10007060m.g, Thhalv10001559m.g, Thhalv10001155m.g, Thhalv10014006m.g, Thhalv10017822m.g, Thhalv10017016m.g, Thhalv10018104m.g, Thhalv10010010m.g, Thhalv10006947m.g, Thhalv10026097m.g, Thhalv10024146m.g, Thhalv10019212m.g, Thhalv10020526m.g, Thhalv10012516m.g, Thhalv10019600m.g, Thhalv10005821m.g, Thhalv10009998m.g, Thhalv10010170m.g, Thhalv10021434m.g, Thhalv10009177m.g, Thhalv10013617m.g, Thhalv10001241m.g,
Thhalv10002616m.g, Thhalv10028463m.g, Thhalv10024609m.g, Thhalv10025826m.g, Thhalv10025293m.g, Thhalv10021632m.g, Thhalv10012890m.g, Thhalv10007720m.g, Thhalv10003852m.g, Thhalv10001112m.g, Thhalv10004392m.g, Thhalv10006729m.g, Thhalv10020980m.g, Thhalv10027659m.g, Thhalv10023504m.g, Thhalv10020858m.g, Thhalv10000838m.g, Thhalv10011454m.g, Thhalv10008904m.g, Thhalv10008520m.g, Thhalv10017067m.g, Thhalv10013974m.g, Thhalv10018499m.g, Thhalv10020962m.g, Thhalv10020100m.g,
Thhalv10021922m.g, Thhalv10025961m.g, Thhalv10006406m.g, Thhalv10010411m.g, Thhalv10003506m.g, Thhalv10014221m.g, Thhalv10008558m.g, Thhalv10007440m.g, Thhalv10021053m.g, Thhalv10025993m.g, Thhalv10009686m.g, Thhalv10017245m.g, Thhalv10016100m.g, Thhalv10003485m.g, Thhalv10004346m.g, Thhalv10012894m.g, Thhalv10020730m.g, Thhalv10023633m.g, Thhalv10000221m.g, Thhalv10007076m.g, Thhalv10004511m.g, Thhalv10025875m.g, Thhalv10017137m.g, Thhalv10017070m.g, Thhalv10022795m.g,
Thhalv10019633m.g, Thhalv10027189m.g, Thhalv10021913m.g, Thhalv10002719m.g, Thhalv10002116m.g, Thhalv10017687m.g, Thhalv10004788m.g, Thhalv10004233m.g, Thhalv10000365m.g, Thhalv10012803m.g, Thhalv10025612m.g, Thhalv10004994m.g, Thhalv10022629m.g, Thhalv10013635m.g, Thhalv10026677m.g, Thhalv10028584m.g, Thhalv10001937m.g, Thhalv10006730m.g, Thhalv10007273m.g, Thhalv10025472m.g, Thhalv10010026m.g, Thhalv10006160m.g, Thhalv10005797m.g, Thhalv10022661m.g, Thhalv10008868m.g,
Thhalv10016489m.g, Thhalv10018253m.g, Thhalv10011547m.g, Thhalv10021157m.g, Thhalv10021734m.g, Thhalv10019748m.g, Thhalv10025836m.g, Thhalv10009626m.g, Thhalv10004850m.g, Thhalv10006080m.g, Thhalv10010609m.g, Thhalv10019581m.g, Thhalv10014813m.g, Thhalv10007956m.g, Thhalv10004147m.g, Thhalv10011291m.g, Thhalv10017207m.g, Thhalv10010446m.g, Thhalv10015395m.g, Thhalv10010448m.g, Thhalv10018189m.g, Thhalv10013744m.g, Thhalv10024200m.g, Thhalv10027899m.g, Thhalv10005184m.g,
Thhalv10026280m.g, Thhalv10001527m.g, Thhalv10012564m.g, Thhalv10008226m.g, Thhalv10021026m.g, Thhalv10025771m.g, Thhalv10021012m.g, Thhalv10026108m.g, Thhalv10009379m.g, Thhalv10013516m.g, Thhalv10018491m.g, Thhalv10017014m.g, Thhalv10003310m.g, Thhalv10019779m.g, Thhalv10014640m.g, Thhalv10009816m.g, Thhalv10006150m.g, Thhalv10027118m.g, Thhalv10029063m.g, Thhalv10007540m.g, Thhalv10014193m.g, Thhalv10015336m.g, Thhalv10024937m.g, Thhalv10019976m.g, Thhalv10020707m.g,
Thhalv10022565m.g, Thhalv10013274m.g, Thhalv10028743m.g, Thhalv10013953m.g, Thhalv10017177m.g, Thhalv10004730m.g, Thhalv10008859m.g, Thhalv10018802m.g, Thhalv10009360m.g, Thhalv10022776m.g, Thhalv10018309m.g, Thhalv10018969m.g, Thhalv10026911m.g, Thhalv10007876m.g, Thhalv10008269m.g, Thhalv10007328m.g, Thhalv10025027m.g, Thhalv10020062m.g, Thhalv10021018m.g, Thhalv10029403m.g, Thhalv10002445m.g, Thhalv10021217m.g, Thhalv10002605m.g, Thhalv10014884m.g, Thhalv10018241m.g,
Thhalv10012734m.g, Thhalv10003965m.g, Thhalv10004006m.g, Thhalv10027581m.g, Thhalv10015791m.g, Thhalv10003765m.g, Thhalv10023277m.g, Thhalv10004703m.g, Thhalv10027621m.g, Thhalv10008668m.g, Thhalv10009689m.g, Thhalv10002573m.g, Thhalv10027589m.g, Thhalv10005365m.g, Thhalv10005239m.g, Thhalv10019862m.g, Thhalv10004249m.g, Thhalv10011161m.g, Thhalv10012403m.g, Thhalv10006946m.g, Thhalv10010914m.g, Thhalv10003905m.g, Thhalv10023448m.g, Thhalv10004709m.g, Thhalv10006801m.g,
Thhalv10019068m.g, Thhalv10006114m.g, Thhalv10005800m.g, Thhalv10020224m.g, Thhalv10023063m.g, Thhalv10004678m.g, Thhalv10012699m.g, Thhalv10014752m.g, Thhalv10010582m.g, Thhalv10014833m.g, Thhalv10019788m.g, Thhalv10012771m.g, Thhalv10014278m.g, Thhalv10012942m.g, Thhalv10007790m.g, Thhalv10016626m.g, Thhalv10001514m.g, Thhalv10006211m.g, Thhalv10003706m.g, Thhalv10008513m.g, Thhalv10025887m.g, Thhalv10023272m.g, Thhalv10026051m.g, Thhalv10006846m.g, Thhalv10023125m.g,
Thhalv10023612m.g, Thhalv10008660m.g, Thhalv10016015m.g, Thhalv10011257m.g, Thhalv10002672m.g, Thhalv10000956m.g, Thhalv10013588m.g, Thhalv10009644m.g, Thhalv10003796m.g, Thhalv10006009m.g, Thhalv10027059m.g, Thhalv10011170m.g, Thhalv10024475m.g, Thhalv10002328m.g, Thhalv10020222m.g, Thhalv10000280m.g, Thhalv10028983m.g, Thhalv10014528m.g, Thhalv10009198m.g, Thhalv10001438m.g, Thhalv10022038m.g, Thhalv10027396m.g, Thhalv10023739m.g, Thhalv10018950m.g, Thhalv10020073m.g,
Thhalv10003995m.g, Thhalv10024873m.g, Thhalv10000407m.g, Thhalv10021679m.g, Thhalv10001749m.g, Thhalv10000091m.g, Thhalv10006083m.g, Thhalv10018312m.g, Thhalv10017031m.g, Thhalv10019197m.g, Thhalv10022439m.g, Thhalv10018706m.g, Thhalv10026100m.g, Thhalv10018057m.g, Thhalv10021184m.g, Thhalv10000391m.g, Thhalv10019166m.g, Thhalv10027627m.g, Thhalv10023967m.g, Thhalv10025266m.g, Thhalv10003385m.g, Thhalv10018371m.g, Thhalv10020485m.g, Thhalv10004604m.g, Thhalv10013045m.g,
Thhalv10022246m.g, Thhalv10004003m.g, Thhalv10011294m.g, Thhalv10000058m.g, Thhalv10028781m.g, Thhalv10024628m.g, Thhalv10016346m.g, Thhalv10014588m.g, Thhalv10018042m.g, Thhalv10028905m.g, Thhalv10013851m.g, Thhalv10021563m.g, Thhalv10009402m.g, Thhalv10009285m.g, Thhalv10021810m.g, Thhalv10014987m.g, Thhalv10020072m.g, Thhalv10009236m.g, Thhalv10012484m.g, Thhalv10017217m.g, Thhalv10019859m.g, Thhalv10004831m.g, Thhalv10025800m.g, Thhalv10000084m.g, Thhalv10005573m.g,
Thhalv10009671m.g, Thhalv10007232m.g, Thhalv10007360m.g, Thhalv10020851m.g, Thhalv10021196m.g, Thhalv10021391m.g, Thhalv10027572m.g, Thhalv10022362m.g, Thhalv10005584m.g, Thhalv10001733m.g, Thhalv10024122m.g, Thhalv10027262m.g, Thhalv10007927m.g, Thhalv10001642m.g, Thhalv10014829m.g, Thhalv10001277m.g, Thhalv10005325m.g, Thhalv10020101m.g, Thhalv10021296m.g, Thhalv10003527m.g, Thhalv10025872m.g, Thhalv10009100m.g, Thhalv10001357m.g, Thhalv10015313m.g, Thhalv10003539m.g,
Thhalv10001804m.g, Thhalv10011023m.g, Thhalv10028782m.g, Thhalv10006482m.g, Thhalv10015291m.g, Thhalv10012416m.g, Thhalv10001455m.g, Thhalv10002635m.g, Thhalv10010119m.g, Thhalv10014124m.g, Thhalv10010160m.g, Thhalv10004191m.g, Thhalv10003628m.g
